A KEGG organism pathway
Organism: Trichophyton verrucosum (Eukaryotes > Fungi > Ascomycetes > Eurotiomycetes)
Derived from the reference map by orthology, which does not show that the pathway is active here.

Reaction sequence 1
(1) Octanoyl-[acp] => [Glycine cleavage system H]-N6-octanoyl-L-lysine. Octanoyl-[acp] + Glycine cleavage system H <=> [Glycine cleavage system H]-N6-octanoyl-L-lysine + Acyl-carrier protein (R12428, EC 2.3.1.181). Catalysed by lipoyl(octanoyl) transferase 2: TRV_03963.
(2) [Glycine cleavage system H]-N6-octanoyl-L-lysine => Dihydrolipoylprotein. [Glycine cleavage system H]-N6-octanoyl-L-lysine + [Fe-S] cluster scaffold protein carrying a [4Fe-4S]2+ cluster + 2 S-Adenosyl-L-methionine + 2 Reduced [2Fe-2S] ferredoxin + 8 H+ <=> Dihydrolipoylprotein + [Fe-S] cluster scaffold protein + 2 Hydrogen sulfide + 4 Fe2+ + 2 L-Methionine + 2 5'-Deoxyadenosine + 2 Oxidized [2Fe-2S] ferredoxin (R12424, EC 2.8.1.8). Catalysed by lipoyl synthase: TRV_02005.

Reaction sequence 2 (genes listed for only part of it)
(1) Glycine + Lipoylprotein <=> [Protein]-S8-aminomethyldihydrolipoyllysine + CO2 (R03425, EC 1.4.4.2). Catalysed by glycine cleavage system P protein (glycine dehydrogenase): TRV_07553.
(2) [Protein]-S8-aminomethyldihydrolipoyllysine + Tetrahydrofolate <=> Dihydrolipoylprotein + 5,10-Methylenetetrahydrofolate + Ammonia (R04125, EC 2.1.2.10). Catalysed by glycine cleavage system T protein (aminomethyltransferase): TRV_04948.
(3) Dihydrolipoylprotein <=> Lipoylprotein. Reaction R03815. No gene is listed for this step.
(4) From the substrate of step 2: Glycine + Tetrahydrofolate => Ammonia + 5,10-Methylenetetrahydrofolate. Glycine + Tetrahydrofolate + NAD+ <=> 5,10-Methylenetetrahydrofolate + Ammonia + CO2 + NADH + H+ (R01221, EC 1.4.1.27). Catalysed by glycine cleavage system P protein (glycine dehydrogenase): TRV_07553; glycine cleavage system T protein (aminomethyltransferase): TRV_04948; glycine cleavage system H protein: TRV_07056.

Further reactions
* [Lipoyl-carrier protein E2]-N6-octanoyl-L-lysine => Enzyme N6-(dihydrolipoyl)lysine. [Lipoyl-carrier protein E2]-N6-octanoyl-L-lysine + [Fe-S] cluster scaffold protein carrying a [4Fe-4S]2+ cluster + 2 S-Adenosyl-L-methionine + 2 Reduced [2Fe-2S] ferredoxin + 8 H+ <=> Enzyme N6-(dihydrolipoyl)lysine + [Fe-S] cluster scaffold protein + 2 Hydrogen sulfide + 4 Fe2+ + 2 L-Methionine + 2 5'-Deoxyadenosine + 2 Oxidized [2Fe-2S] ferredoxin (R12423, EC 2.8.1.8). Catalysed by lipoyl synthase: TRV_02005.
* Pyruvate + Thiamin diphosphate => 2-(alpha-Hydroxyethyl)thiamine diphosphate. Pyruvate + Thiamin diphosphate <=> 2-(alpha-Hydroxyethyl)thiamine diphosphate + CO2 (R00014, EC 1.2.4.1). Catalysed by pyruvate dehydrogenase E1 component subunit alpha: TRV_06041; pyruvate dehydrogenase E1 component subunit beta: TRV_08130.
* 2-(alpha-Hydroxyethyl)thiamine diphosphate + Enzyme N6-(lipoyl)lysine <=> [Dihydrolipoyllysine-residue acetyltransferase] S-acetyldihydrolipoyllysine + Thiamin diphosphate (R03270, EC 1.2.4.1). Catalysed by pyruvate dehydrogenase E1 component subunit alpha: TRV_06041; pyruvate dehydrogenase E1 component subunit beta: TRV_08130.
* [Dihydrolipoyllysine-residue acetyltransferase] S-acetyldihydrolipoyllysine => Acetyl-CoA + Enzyme N6-(dihydrolipoyl)lysine. Acetyl-CoA + Enzyme N6-(dihydrolipoyl)lysine <=> CoA + [Dihydrolipoyllysine-residue acetyltransferase] S-acetyldihydrolipoyllysine (R02569, EC 2.3.1.12). Catalysed by pyruvate dehydrogenase E2 component (dihydrolipoyllysine-residue acetyltransferase): TRV_05012.
* Links Enzyme N6-(dihydrolipoyl)lysine + 2-Methylpropanoyl-CoA and [Dihydrolipoyllysine-residue (2-methylpropanoyl)transferase] S-(2-methylpropanoyl)dihydrolipoyllysine. 2-Methylpropanoyl-CoA + Enzyme N6-(dihydrolipoyl)lysine <=> CoA + [Dihydrolipoyllysine-residue (2-methylpropanoyl)transferase] S-(2-methylpropanoyl)dihydrolipoyllysine (R02662, EC 2.3.1.168). Catalysed by 2-oxoisovalerate dehydrogenase E2 component (dihydrolipoyl transacylase): TRV_02703.
* Links Enzyme N6-(dihydrolipoyl)lysine + (S)-2-Methylbutanoyl-CoA and [Dihydrolipoyllysine-residue (2-methylpropanoyl)transferase] S-(2-methylbutanoyl)dihydrolipoyllysine. (S)-2-Methylbutanoyl-CoA + Enzyme N6-(dihydrolipoyl)lysine <=> CoA + [Dihydrolipoyllysine-residue (2-methylpropanoyl)transferase] S-(2-methylbutanoyl)dihydrolipoyllysine (R03174, EC 2.3.1.168). Catalysed by 2-oxoisovalerate dehydrogenase E2 component (dihydrolipoyl transacylase): TRV_02703.
* Links Enzyme N6-(dihydrolipoyl)lysine + 3-Methylbutanoyl-CoA and [Dihydrolipoyllysine-residue (2-methylpropanoyl)transferase] S-(3-methylbutanoyl)dihydrolipoyllysine. 3-Methylbutanoyl-CoA + Enzyme N6-(dihydrolipoyl)lysine <=> CoA + [Dihydrolipoyllysine-residue (2-methylpropanoyl)transferase] S-(3-methylbutanoyl)dihydrolipoyllysine (R04097, EC 2.3.1.168). Catalysed by 2-oxoisovalerate dehydrogenase E2 component (dihydrolipoyl transacylase): TRV_02703.
* 2-Oxoglutarate + Thiamin diphosphate => 3-Carboxy-1-hydroxypropyl-ThPP. 2-Oxoglutarate + Thiamin diphosphate <=> 3-Carboxy-1-hydroxypropyl-ThPP + CO2 (R00621, EC 1.2.4.2). Catalysed by 2-oxoglutarate dehydrogenase E1 component: TRV_04661.
* 3-Carboxy-1-hydroxypropyl-ThPP + Enzyme N6-(lipoyl)lysine <=> [Dihydrolipoyllysine-residue succinyltransferase] S-succinyldihydrolipoyllysine + Thiamin diphosphate (R03316, EC 1.2.4.2). Catalysed by 2-oxoglutarate dehydrogenase E1 component: TRV_04661.
* Links Thiamin diphosphate + 3-Methyl-2-oxobutanoic acid and 2-Methyl-1-hydroxypropyl-ThPP. 3-Methyl-2-oxobutanoic acid + Thiamin diphosphate <=> 2-Methyl-1-hydroxypropyl-ThPP + CO2 (R07599, EC 1.2.4.4). Catalysed by 2-oxoisovalerate dehydrogenase E1 component subunit alpha: TRV_07197; 2-oxoisovalerate dehydrogenase E1 component subunit beta: TRV_04270.
* Links 2-Methyl-1-hydroxypropyl-ThPP + Enzyme N6-(lipoyl)lysine and Thiamin diphosphate + [Dihydrolipoyllysine-residue (2-methylpropanoyl)transferase] S-(2-methylpropanoyl)dihydrolipoyllysine. 2-Methyl-1-hydroxypropyl-ThPP + Enzyme N6-(lipoyl)lysine <=> [Dihydrolipoyllysine-residue (2-methylpropanoyl)transferase] S-(2-methylpropanoyl)dihydrolipoyllysine + Thiamin diphosphate (R07600, EC 1.2.4.4). Catalysed by 2-oxoisovalerate dehydrogenase E1 component subunit alpha: TRV_07197; 2-oxoisovalerate dehydrogenase E1 component subunit beta: TRV_04270.
* Links Thiamin diphosphate + 4-Methyl-2-oxopentanoate and 3-Methyl-1-hydroxybutyl-ThPP. 4-Methyl-2-oxopentanoate + Thiamin diphosphate <=> 3-Methyl-1-hydroxybutyl-ThPP + CO2 (R07601, EC 1.2.4.4). Catalysed by 2-oxoisovalerate dehydrogenase E1 component subunit alpha: TRV_07197; 2-oxoisovalerate dehydrogenase E1 component subunit beta: TRV_04270.
* Links 3-Methyl-1-hydroxybutyl-ThPP + Enzyme N6-(lipoyl)lysine and Thiamin diphosphate + [Dihydrolipoyllysine-residue (2-methylpropanoyl)transferase] S-(3-methylbutanoyl)dihydrolipoyllysine. 3-Methyl-1-hydroxybutyl-ThPP + Enzyme N6-(lipoyl)lysine <=> [Dihydrolipoyllysine-residue (2-methylpropanoyl)transferase] S-(3-methylbutanoyl)dihydrolipoyllysine + Thiamin diphosphate (R07602, EC 1.2.4.4). Catalysed by 2-oxoisovalerate dehydrogenase E1 component subunit alpha: TRV_07197; 2-oxoisovalerate dehydrogenase E1 component subunit beta: TRV_04270.
* Links Thiamin diphosphate + (S)-3-Methyl-2-oxopentanoic acid and 2-Methyl-1-hydroxybutyl-ThPP. (S)-3-Methyl-2-oxopentanoic acid + Thiamin diphosphate <=> 2-Methyl-1-hydroxybutyl-ThPP + CO2 (R07603, EC 1.2.4.4). Catalysed by 2-oxoisovalerate dehydrogenase E1 component subunit alpha: TRV_07197; 2-oxoisovalerate dehydrogenase E1 component subunit beta: TRV_04270.
* Links 2-Methyl-1-hydroxybutyl-ThPP + Enzyme N6-(lipoyl)lysine and Thiamin diphosphate + [Dihydrolipoyllysine-residue (2-methylpropanoyl)transferase] S-(2-methylbutanoyl)dihydrolipoyllysine. 2-Methyl-1-hydroxybutyl-ThPP + Enzyme N6-(lipoyl)lysine <=> [Dihydrolipoyllysine-residue (2-methylpropanoyl)transferase] S-(2-methylbutanoyl)dihydrolipoyllysine + Thiamin diphosphate (R07604, EC 1.2.4.4). Catalysed by 2-oxoisovalerate dehydrogenase E1 component subunit alpha: TRV_07197; 2-oxoisovalerate dehydrogenase E1 component subunit beta: TRV_04270.
* [Dihydrolipoyllysine-residue succinyltransferase] S-glutaryldihydrolipoyllysine => Enzyme N6-(dihydrolipoyl)lysine + Glutaryl-CoA. Glutaryl-CoA + Enzyme N6-(dihydrolipoyl)lysine <=> CoA + [Dihydrolipoyllysine-residue succinyltransferase] S-glutaryldihydrolipoyllysine (R02571, EC 2.3.1.61). Catalysed by 2-oxoglutarate dehydrogenase E2 component (dihydrolipoamide succinyltransferase): TRV_05529.
* [Dihydrolipoyllysine-residue succinyltransferase] S-succinyldihydrolipoyllysine => Succinyl-CoA + Enzyme N6-(dihydrolipoyl)lysine. Succinyl-CoA + Enzyme N6-(dihydrolipoyl)lysine <=> CoA + [Dihydrolipoyllysine-residue succinyltransferase] S-succinyldihydrolipoyllysine (R02570, EC 2.3.1.61). Catalysed by 2-oxoglutarate dehydrogenase E2 component (dihydrolipoamide succinyltransferase): TRV_05529.
* (R)-Lipoate => Lipoyl-AMP. ATP + (R)-Lipoate <=> Diphosphate + Lipoyl-AMP (R07770, EC 6.3.1.20). Catalysed by lipoate---protein ligase: TRV_01243.
* Octanoic acid => [Lipoyl-carrier protein E2]-N6-octanoyl-L-lysine. ATP + Octanoic acid + Lipoyl-carrier protein E2 <=> [Lipoyl-carrier protein E2]-N6-octanoyl-L-lysine + AMP + Diphosphate (R12429, EC 6.3.1.20). Catalysed by lipoate---protein ligase: TRV_01243.
* (R)-Lipoate => Lipoylprotein. ATP + (R)-Lipoate + Glycine cleavage system H <=> Lipoylprotein + AMP + Diphosphate (R12433, EC 6.3.1.20). Catalysed by lipoate---protein ligase: TRV_01243.
* Dihydrolipoate => Dihydrolipoyl-AMP. ATP + Dihydrolipoate <=> Dihydrolipoyl-AMP + Diphosphate (R12434). Catalysed by lipoate---protein ligase: TRV_01243.
* (R)-Lipoate => Enzyme N6-(lipoyl)lysine. ATP + (R)-Lipoate + Lipoyl-carrier protein E2 <=> Enzyme N6-(lipoyl)lysine + AMP + Diphosphate (R12449, EC 6.3.1.20). Catalysed by lipoate---protein ligase: TRV_01243.

This pathway is Lipoic acid metabolism - Trichophyton verrucosum.
KEGG pathway tve00785
Class: Metabolism > Metabolism of cofactors and vitamins

Modules complete in this genome
* Lipoic acid biosynthesis, eukaryotes, octanoyl-ACP => dihydrolipoyl-H (M00882)
